UDP-N-acetyl-alpha-D-glucosamine biosynthesis in Antarcticimicrobium luteum

Class: Nucleotide-sugar biosynthesis. Proteins placed by automatic annotation (unreviewed entries).

Sub-pathway: UDP-N-acetyl-alpha-D-glucosamine from N-acetyl-alpha-D-glucosamine 1-phosphate
Step 1 of 1: UDP-N-acetylglucosamine diphosphorylase (EC 2.7.7.23); glucosamine-1-phosphate N-acetyltransferase (EC 2.3.1.157). Genes: glmU (E1832_17530, A0A4R5UV09)
  N-acetyl-alpha-D-glucosamine 1-phosphate + UTP + H(+) = UDP-N-acetyl-alpha-D-glucosamine + diphosphate [RHEA:13509]
  alpha-D-glucosamine 1-phosphate + acetyl-CoA = N-acetyl-alpha-D-glucosamine 1-phosphate + CoA + H(+) [RHEA:13725]
